# Folate biosynthesis - Candidatus Nanohalobium constans
KEGG pathway ncon00790
Organism: Candidatus Nanohalobium constans (Prokaryotes > Archaea > Nanohalarchaeota > Nanohalobium)
Derived from the reference map by orthology, which does not show that the pathway is active here.
Class: Metabolism > Metabolism of cofactors and vitamins

Reactions:
* Dihydrofolate <=> Tetrahydrofolate. Tetrahydrofolate + NAD+ <=> Dihydrofolate + NADH + H+ (R00936, EC 1.5.1.3). Catalysed by dihydrofolate reductase: folA (LC1Nh_0153).
* Dihydrofolate <=> Tetrahydrofolate. Tetrahydrofolate + NADP+ <=> Dihydrofolate + NADPH + H+ (R00939, EC 1.5.1.3). Catalysed by dihydrofolate reductase: folA.
* Dihydrofolate <=> Folate. Dihydrofolate + NAD+ <=> Folate + NADH + H+ (R02235, EC 1.5.1.3). Catalysed by dihydrofolate reductase: folA.
* Folate => Tetrahydrofolate. Tetrahydrofolate + 2 NAD+ <=> Folate + 2 NADH + 2 H+ (R00937, EC 1.5.1.3). Catalysed by dihydrofolate reductase: folA.
* Folate => Tetrahydrofolate. Tetrahydrofolate + 2 NADP+ <=> Folate + 2 NADPH + 2 H+ (R00940, EC 1.5.1.3). Catalysed by dihydrofolate reductase: folA.
* Dihydrofolate <=> Folate. Dihydrofolate + NADP+ <=> Folate + NADPH + H+ (R02236, EC 1.5.1.3). Catalysed by dihydrofolate reductase: folA.
* 4a-Hydroxytetrahydrobiopterin => Dihydrobiopterin. 4a-Hydroxytetrahydrobiopterin <=> Dihydrobiopterin + H2O (R04734, EC 4.2.1.96). Catalysed by 4a-hydroxytetrahydrobiopterin dehydratase: phhB (LC1Nh_0691), phhB2 (LC1Nh_0860).
* 7,8-Dihydrobiopterin => Tetrahydrobiopterin. Tetrahydrobiopterin + NADP+ <=> 7,8-Dihydrobiopterin + NADPH + H+ (R11765, EC 1.5.1.3). Catalysed by dihydrofolate reductase: folA.
